# Pyrimidine metabolism - Fusarium verticillioides
KEGG pathway fvr00240
Organism: Fusarium verticillioides (Eukaryotes > Fungi > Ascomycetes > Sordariomycetes)
The steps and any description are KEGG's general ones. This genome's genes are matched to them by orthology.
Class: Metabolism > Nucleotide metabolism

[Pyrimidine deoxyribonucleotide biosynthesis, UDP => dTTP (module M00938, complete in this genome)]
(1) UDP => dUDP. dUDP + Thioredoxin disulfide + H2O <=> Thioredoxin + UDP (R02018, EC 1.17.4.1). Catalysed by ribonucleoside-diphosphate reductase subunit M1: FVEG_04844; ribonucleoside-diphosphate reductase subunit M2: FVEG_07120.
(2) dUDP <=> dUTP. ATP + dUDP <=> ADP + dUTP (R02331, EC 2.7.4.6). Catalysed by nucleoside-diphosphate kinase: FVEG_04599.
(3) dUTP => dUMP. dUTP + H2O <=> dUMP + Diphosphate (R02100, EC 3.6.1.23). Catalysed by dUTP diphosphatase: FVEG_01186.
(4) dUMP => dTMP. dUMP + 5,10-Methylenetetrahydrofolate <=> Dihydrofolate + dTMP (R02101, EC 2.1.1.45). Catalysed by thymidylate synthase: FVEG_01159.
(5) dTMP => dTDP. ATP + dTMP <=> ADP + dTDP (R02094, EC 2.7.4.9). Catalysed by dTMP kinase: FVEG_06639.
(6) dTDP <=> dTTP. ATP + dTDP <=> ADP + dTTP (R02093, EC 2.7.4.6). Catalysed by nucleoside-diphosphate kinase: FVEG_04599.

[Pyrimidine ribonucleotide biosynthesis, UMP => UDP/UTP,CDP/CTP (module M00052, complete in this genome)]
(1) UMP <=> UDP. ATP + UMP <=> ADP + UDP (R00158, EC 2.7.4.14). Catalysed by UMP-CMP kinase: FVEG_08042.
(2) UDP <=> UTP. ATP + UDP <=> ADP + UTP (R00156, EC 2.7.4.6). Catalysed by nucleoside-diphosphate kinase: FVEG_04599.
(3) UTP => CTP. ATP + UTP + Ammonia <=> ADP + Orthophosphate + CTP (R00571, EC 6.3.4.2). Catalysed by CTP synthase: FVEG_12072. Alternatively: ATP + UTP + L-Glutamine + H2O <=> ADP + Orthophosphate + CTP + L-Glutamate (R00573, EC 6.3.4.2). Catalysed by CTP synthase: FVEG_12072.
(4) CTP <=> CDP. ATP + CDP <=> ADP + CTP (R00570, EC 2.7.4.6). Catalysed by nucleoside-diphosphate kinase: FVEG_04599.

[Deoxyribonucleotide biosynthesis, ADP/GDP/CDP/UDP => dATP/dGTP/dCTP/dUTP (module M00053, complete in this genome)]
(1) ADP => dADP. dADP + Thioredoxin disulfide + H2O <=> Thioredoxin + ADP (R02017, EC 1.17.4.1). Catalysed by ribonucleoside-diphosphate reductase subunit M1: FVEG_04844; ribonucleoside-diphosphate reductase subunit M2: FVEG_07120.
(2) dADP => dATP. ATP + dADP <=> ADP + dATP (R01137, EC 2.7.4.6). Catalysed by nucleoside-diphosphate kinase: FVEG_04599.
(3) New starting compound: GDP => dGDP. dGDP + Thioredoxin disulfide + H2O <=> GDP + Thioredoxin (R02019, EC 1.17.4.1). Catalysed by ribonucleoside-diphosphate reductase subunit M1: FVEG_04844; ribonucleoside-diphosphate reductase subunit M2: FVEG_07120.
(4) dGDP => dGTP. ATP + dGDP <=> ADP + dGTP (R01857, EC 2.7.4.6). Catalysed by nucleoside-diphosphate kinase: FVEG_04599.
(5) New starting compound: CDP => dCDP. dCDP + Thioredoxin disulfide + H2O <=> Thioredoxin + CDP (R02024, EC 1.17.4.1). Catalysed by ribonucleoside-diphosphate reductase subunit M1: FVEG_04844; ribonucleoside-diphosphate reductase subunit M2: FVEG_07120.
(6) dCDP <=> dCTP. ATP + dCDP <=> ADP + dCTP (R02326, EC 2.7.4.6). Catalysed by nucleoside-diphosphate kinase: FVEG_04599.
(7) New starting compound: UDP => dUDP. Reaction R02018 (FVEG_04844, FVEG_07120), as in step 1 of module M00938.
(8) dUDP <=> dUTP. Reaction R02331 (FVEG_04599), as in step 2 of module M00938.

[De novo pyrimidine biosynthesis, glutamine (+ PRPP) => UMP (module M00051, partly present)]
(1) L-Glutamine => Carbamoyl phosphate. 2 ATP + L-Glutamine + HCO3- + H2O <=> 2 ADP + Orthophosphate + L-Glutamate + Carbamoyl phosphate (R00575, EC 6.3.5.5). Catalysed by carbamoyl-phosphate synthase large subunit: FVEG_01344; carbamoyl-phosphate synthase small subunit: FVEG_04103; carbamoyl-phosphate synthase / aspartate carbamoyltransferase: FVEG_04203.
(2) Carbamoyl phosphate => N-Carbamoyl-L-aspartate. Carbamoyl phosphate + L-Aspartate <=> Orthophosphate + N-Carbamoyl-L-aspartate (R01397, EC 2.1.3.2). Catalysed by carbamoyl-phosphate synthase / aspartate carbamoyltransferase: FVEG_04203.
(3) N-Carbamoyl-L-aspartate <=> (S)-Dihydroorotate. (S)-Dihydroorotate + H2O <=> N-Carbamoyl-L-aspartate (R01993, EC 3.5.2.3). Catalysed by dihydroorotase: FVEG_04131.
(4) (S)-Dihydroorotate <=> Orotate. (S)-Dihydroorotate + Fumarate <=> Orotate + Succinate (R01867, EC 1.3.98.1). Catalysed by dihydroorotate dehydrogenase (fumarate): FVEG_12862. Alternatively: (S)-Dihydroorotate + Quinone <=> Orotate + Hydroquinone (R01868, EC 1.3.5.2). Catalysed by dihydroorotate dehydrogenase: FVEG_06288.
(5) Orotate + 5-Phospho-alpha-D-ribose 1-diphosphate <=> Orotidine 5'-phosphate. Orotidine 5'-phosphate + Diphosphate <=> Orotate + 5-Phospho-alpha-D-ribose 1-diphosphate (R01870, EC 2.4.2.10). Catalysed by orotate phosphoribosyltransferase: FVEG_06123; uridine monophosphate synthetase: FVEG_04828.
(6) Orotidine 5'-phosphate => UMP. Orotidine 5'-phosphate <=> UMP + CO2 (R00965, EC 4.1.1.23). Catalysed by uridine monophosphate synthetase: FVEG_04828.

[Further reactions]
- 5,6-Dihydrouracil <=> 3-Ureidopropionate. 5,6-Dihydrouracil + H2O <=> 3-Ureidopropionate (R02269, EC 3.5.2.2). Catalysed by dihydropyrimidinase: FVEG_07765, FVEG_07767.
- (R)-5,6-Dihydrothymine <=> (R)-3-Ureidoisobutyrate. (R)-5,6-Dihydrothymine + H2O <=> (R)-3-Ureidoisobutyrate (R03055, EC 3.5.2.2). Catalysed by dihydropyrimidinase: FVEG_07765, FVEG_07767.
- 3-Oxopropanoate => 3-Hydroxypropanoate. 3-Hydroxypropanoate + NADP+ <=> 3-Oxopropanoate + NADPH + H+ (R09289, EC 1.1.1.-). Catalysed by 3-hydroxy acid dehydrogenase / malonic semialdehyde reductase: FVEG_08806, FVEG_10451.
- Uracil => UMP. UMP + Diphosphate <=> Uracil + 5-Phospho-alpha-D-ribose 1-diphosphate (R00966, EC 2.4.2.9). Catalysed by uracil phosphoribosyltransferase: FVEG_07783, FVEG_16786.
- UMP => Uridine. UMP + H2O <=> Uridine + Orthophosphate (R00963, EC 3.1.3.5). Catalysed by 5'/3'-nucleotidase: FVEG_12673.
- Uridine => UMP. ATP + Uridine <=> ADP + UMP (R00964, EC 2.7.1.48). Catalysed by uridine kinase: FVEG_09090.
- Uracil <=> Pseudouridine 5'-phosphate. Uracil + D-Ribose 5-phosphate <=> Pseudouridine 5'-phosphate + H2O (R01055, EC 4.2.1.70). Catalysed by pseudouridylate synthase / pseudouridine kinase: FVEG_00944.
- Uridine => UMP. UTP + Uridine <=> UDP + UMP (R00967). Catalysed by uridine kinase: FVEG_09090.
- Uridine => UMP. GTP + Uridine <=> GDP + UMP (R00968, EC 2.7.1.48). Catalysed by uridine kinase: FVEG_09090.
- Uridine => UMP. ITP + Uridine <=> IDP + UMP (R00970). Catalysed by uridine kinase: FVEG_09090.
- Uridine => Uracil. Uridine + H2O <=> Uracil + D-Ribose (R01080, EC 3.2.2.3). Catalysed by uridine nucleosidase: FVEG_01164.
- Uridine => UMP. dGTP + Uridine <=> dGDP + UMP (R01880). Catalysed by uridine kinase: FVEG_09090.
- Uridine => UMP. dTTP + Uridine <=> dTDP + UMP (R02097). Catalysed by uridine kinase: FVEG_09090.
- Uridine => UMP. dCTP + Uridine <=> dCDP + UMP (R02327). Catalysed by uridine kinase: FVEG_09090.
- Uridine => UMP. dUTP + Uridine <=> dUDP + UMP (R02332). Catalysed by uridine kinase: FVEG_09090.
- UDP => UMP. UDP + H2O <=> UMP + Orthophosphate (R00155, EC 3.6.1.5). Catalysed by Golgi apyrase: FVEG_10460.
- dUMP => dUDP. ATP + dUMP <=> ADP + dUDP (R02098, EC 2.7.4.9). Catalysed by dTMP kinase: FVEG_06639.
- dUMP => Deoxyuridine. dUMP + H2O <=> Deoxyuridine + Orthophosphate (R02102, EC 3.1.3.5, 3.1.3.89). Catalysed by 5'/3'-nucleotidase: FVEG_12673; 5'-deoxynucleotidase: FVEG_01985, FVEG_06820.
- dTMP => Thymidine. dTMP + H2O <=> Thymidine + Orthophosphate (R01569, EC 3.1.3.5, 3.1.3.89). Catalysed by 5'/3'-nucleotidase: FVEG_12673; 5'-deoxynucleotidase: FVEG_01985, FVEG_06820.
- dTDP => dTMP. dTDP + H2O <=> dTMP + Orthophosphate (R02092, EC 3.6.1.5). Catalysed by Golgi apyrase: FVEG_10460.
- dTTP => dTDP. dTTP + H2O <=> dTDP + Orthophosphate (R02095, EC 3.6.1.5). Catalysed by Golgi apyrase: FVEG_10460.
- dTTP => dTMP. dTTP + H2O <=> dTMP + Diphosphate (R11323, EC 3.6.1.-). Catalysed by nucleoside triphosphate pyrophosphatase: FVEG_00432.
- UTP => UDP. UTP + H2O <=> UDP + Orthophosphate (R00159, EC 3.6.1.5). Catalysed by Golgi apyrase: FVEG_10460.
- UTP => UMP. UTP + H2O <=> UMP + Diphosphate (R00662, EC 3.6.1.-). Catalysed by nucleoside triphosphate pyrophosphatase: FVEG_00432.
- CTP => CMP. CTP + H2O <=> CMP + Diphosphate (R00515, EC 3.6.1.-). Catalysed by nucleoside triphosphate pyrophosphatase: FVEG_00432.
- Cytidine => CMP. ATP + Cytidine <=> ADP + CMP (R00513, EC 2.7.1.48). Catalysed by uridine kinase: FVEG_09090.
- CMP => Cytidine. CMP + H2O <=> Cytidine + Orthophosphate (R00511, EC 3.1.3.5). Catalysed by 5'/3'-nucleotidase: FVEG_12673.
- Cytidine => CMP. UTP + Cytidine <=> UDP + CMP (R00516). Catalysed by uridine kinase: FVEG_09090.
- CMP <=> CDP. ATP + CMP <=> ADP + CDP (R00512, EC 2.7.4.14). Catalysed by UMP-CMP kinase: FVEG_08042.
- CDP => CMP. CDP + H2O <=> CMP + Orthophosphate (R00514, EC 3.6.1.5). Catalysed by Golgi apyrase: FVEG_10460.
- dCMP => dUMP. dCMP + H2O <=> dUMP + Ammonia (R01663, EC 3.5.4.12). Catalysed by dCMP deaminase: FVEG_15163.
- dCMP => Deoxycytidine. dCMP + H2O <=> Deoxycytidine + Orthophosphate (R01664, EC 3.1.3.5, 3.1.3.89). Catalysed by 5'/3'-nucleotidase: FVEG_12673; 5'-deoxynucleotidase: FVEG_01985, FVEG_06820.
- dCMP <=> dCDP. ATP + dCMP <=> ADP + dCDP (R01665, EC 2.7.4.14). Catalysed by UMP-CMP kinase: FVEG_08042.
- 2'-Deoxy-5-hydroxymethylcytidine-5'-diphosphate => 2'-Deoxy-5-hydroxymethylcytidine-5'-triphosphate. 2'-Deoxy-5-hydroxymethylcytidine-5'-diphosphate + ATP <=> 2'-Deoxy-5-hydroxymethylcytidine-5'-triphosphate + ADP (R00139, EC 2.7.4.6). Catalysed by nucleoside-diphosphate kinase: FVEG_04599.
- Deoxycytidine => Deoxyuridine. Deoxycytidine + H2O <=> Deoxyuridine + Ammonia (R02485, EC 3.5.4.5). Catalysed by cytidine deaminase: FVEG_00870.
- Cytidine => CMP. GTP + Cytidine <=> GDP + CMP (R00517, EC 2.7.1.48). Catalysed by uridine kinase: FVEG_09090.
- Cytidine => CMP. dATP + Cytidine <=> dADP + CMP (R01548). Catalysed by uridine kinase: FVEG_09090.
- Cytidine => Uridine. Cytidine + H2O <=> Uridine + Ammonia (R01878, EC 3.5.4.5). Catalysed by cytidine deaminase: FVEG_00870.
- Cytidine => CMP. dGTP + Cytidine <=> dGDP + CMP (R02091). Catalysed by uridine kinase: FVEG_09090.
- Cytidine => CMP. dCTP + Cytidine <=> dCDP + CMP (R02371). Catalysed by uridine kinase: FVEG_09090.
- Cytidine => CMP. dUTP + Cytidine <=> dUDP + CMP (R02372). Catalysed by uridine kinase: FVEG_09090.
- CTP => CDP. CTP + H2O <=> CDP + Orthophosphate (R00569, EC 3.6.1.5). Catalysed by Golgi apyrase: FVEG_10460.
- Pseudouridine => Pseudouridine 5'-phosphate. ATP + Pseudouridine <=> ADP + Pseudouridine 5'-phosphate (R03315, EC 2.7.1.83). Catalysed by pseudouridylate synthase / pseudouridine kinase: FVEG_00944.
- 3'-UMP => Uridine. 3'-UMP + H2O <=> Uridine + Orthophosphate (R01877, EC 3.1.3.6). Catalysed by 5'/3'-nucleotidase: FVEG_12673.
- 3'-CMP => Cytidine. 3'-CMP + H2O <=> Cytidine + Orthophosphate (R02370, EC 3.1.3.6). Catalysed by 5'/3'-nucleotidase: FVEG_12673.

[Modules complete in this genome]
- Pyrimidine ribonucleotide biosynthesis, UMP => UDP/UTP,CDP/CTP (M00052)
- Deoxyribonucleotide biosynthesis, ADP/GDP/CDP/UDP => dATP/dGTP/dCTP/dUTP (M00053)
- Pyrimidine deoxyribonucleotide biosynthesis, UDP => dTTP (M00938)
